Organism: Erigeron canadensis
Source: MapMan bin assignment (PLAZA 5.0)

Reader (7):
ECA233G3733, ECA233G5466, ECA233G5837, ECA234G1418, ECA234G2684, ECA240G0660, ECA246G1000

MapMan bin: RNA processing > RNA modification > mRNA methylation > N6-methyladenosine methylation reading
Identifier: 16.5.8.2
Parent bin: RNA processing > RNA modification > mRNA methylation
Child terms with annotated genes: RNA processing > RNA modification > mRNA methylation > N6-methyladenosine methylation reading > methylation reader (ECT) (7)
